Lipoprotein biosynthesis (N-acyl transfer) in Pseudidiomarina halophila

Class: Protein modification. Proteins placed by automatic annotation (unreviewed entries).

Member: apolipoprotein N-acyltransferase (EC 2.3.1.269). Genes: lnt (CWI69_01580, A0A432XZJ4)
  N-terminal S-1,2-diacyl-sn-glyceryl-L-cysteinyl-[lipoprotein] + a glycerophospholipid = N-acyl-S-1,2-diacyl-sn-glyceryl-L-cysteinyl-[lipoprotein] + a 2-acyl-sn-glycero-3-phospholipid + H(+) [RHEA:48228]
